A KEGG organism pathway
Organism: Undibacterium sp. KW1 (Prokaryotes > Bacteria > Betaproteobacteria > Undibacterium)
Projected from a reference pathway through KEGG orthologs, so not all of it need apply to this organism.

[Reactions]
- L-Glutamate => L-Glutamyl 5-phosphate. ATP + L-Glutamate <=> ADP + L-Glutamyl 5-phosphate (R00239, EC 2.7.2.11). Catalysed by glutamate 5-kinase: proB (UNDKW_0838).
- L-Glutamyl 5-phosphate => L-Glutamate 5-semialdehyde. L-Glutamate 5-semialdehyde + Orthophosphate + NADP+ <=> L-Glutamyl 5-phosphate + NADPH + H+ (R03313, EC 1.2.1.41). Catalysed by glutamate-5-semialdehyde dehydrogenase: proA (UNDKW_0895).

[Compounds on the reference map, across all species]
CoA; L-Glutamate; Malonyl-CoA; L-Cysteine; L-Proline; Pantetheine; Pantetheine 4'-phosphate; L-Glutamate 5-semialdehyde; L-Glutamyl 5-phosphate; (S)-1-Pyrroline-5-carboxylate; Thienamycin; (5R)-Carbapen-2-em-3-carboxylate; Epithienamycin E; (2S,5S)-trans-Carboxymethylproline; (3S,5S)-Carbapenam-3-carboxylic acid; 8-Dehydroxythienamycin; Northienamycin; OA-6129 B1; OA-6129 B2; N-Acetylthienamycin; Epithienamycin F; OA-6129 A; OA-6129 C; MM 4550; Deacetylepithienamycin F; C20817; C20818; C20819; 2,3-Dihydrothienamycin; C20821; C20822; C20823

The pathway described above: Carbapenem biosynthesis - Undibacterium sp. KW1
KEGG pathway und00332
Class: Metabolism > Biosynthesis of other secondary metabolites

Carbapenems are broad-spectrum beta-lactam antibiotics, which are often considered as the antibiotics of last resort. A naturally occurring carbapenem, thienamycin, was first discovered in Streptomyces cattleya. This diagram shows how a simple carbapenem, carbapenem-3-carboxylate, is synthesized from malonyl-CoA and pyrroline-5-carboxylate. For structurally complex carbapenems, such as thienamycin, olivanic acid, epi-thienamycin and carbapenems of the OA-6129 group, uncertainty remains about the mechanism and timing for the inversion of the C-5 carbapenam bridgehead, the desaturation of the C-2/C-3 bond and the attachment of the C-2 and C-6 side chains.

[Related pathways]
- Arginine and proline metabolism
